Pathway: Carbon fixation in photosynthetic organisms - Marinibacterium anthonyi
KEGG pathway manh00710
Organism: Marinibacterium anthonyi (Prokaryotes > Bacteria > Alphaproteobacteria > Marinibacterium)
The steps and any description are KEGG's general ones. This genome's genes are matched to them by orthology.
Class: Metabolism > Energy metabolism

CAM (Crassulacean acid metabolism), dark (module M00168, complete in this genome)
1) Phosphoenolpyruvate + CO2 => Oxaloacetate. Orthophosphate + Oxaloacetate <=> H2O + Phosphoenolpyruvate + CO2 (R00345, EC 4.1.1.31). Catalysed by phosphoenolpyruvate carboxylase: ppc (LA6_005537).
2) Oxaloacetate => (S)-Malate. (S)-Malate + NAD+ <=> Oxaloacetate + NADH + H+ (R00342, EC 1.1.1.37). Catalysed by malate dehydrogenase: mdh (LA6_000984).

CAM (Crassulacean acid metabolism), light (module M00169, complete in this genome)
1) (S)-Malate <=> Pyruvate + CO2. (S)-Malate + NADP+ <=> Pyruvate + CO2 + NADPH + H+ (R00216, EC 1.1.1.40). Catalysed by malate dehydrogenase (oxaloacetate-decarboxylating)(NADP+): maeB (LA6_003814), tme (LA6_005093).
2) Pyruvate => Phosphoenolpyruvate. ATP + Pyruvate + Orthophosphate <=> AMP + Phosphoenolpyruvate + Diphosphate (R00206, EC 2.7.9.1). Catalysed by pyruvate, orthophosphate dikinase: ppdK_1 (LA6_001530), ppdK_2 (LA6_005527).

Reductive pentose phosphate cycle (Calvin cycle) (module M00165, partly present)
1) CO2 + D-Ribulose 1,5-bisphosphate => 3-Phospho-D-glycerate. Reaction R00024. No gene is listed for this step.
2) 3-Phospho-D-glycerate => 3-Phospho-D-glyceroyl phosphate. ATP + 3-Phospho-D-glycerate <=> ADP + 3-Phospho-D-glyceroyl phosphate (R01512, EC 2.7.2.3). Catalysed by phosphoglycerate kinase: pgk (LA6_001999).
3) 3-Phospho-D-glyceroyl phosphate => D-Glyceraldehyde 3-phosphate. D-Glyceraldehyde 3-phosphate + Orthophosphate + NAD+ <=> 3-Phospho-D-glyceroyl phosphate + NADH + H+ (R01061, EC 1.2.1.12). Catalysed by glyceraldehyde 3-phosphate dehydrogenase (phosphorylating): gapA (LA6_002029), gap (LA6_002031).
4) D-Glyceraldehyde 3-phosphate <=> Glycerone phosphate (R01015, EC 5.3.1.1). Catalysed by triosephosphate isomerase (TIM): tpiA (LA6_003468).
5) D-Glyceraldehyde 3-phosphate + Glycerone phosphate => D-Fructose 1,6-bisphosphate. D-Fructose 1,6-bisphosphate <=> Glycerone phosphate + D-Glyceraldehyde 3-phosphate (R01068, EC 4.1.2.13). Catalysed by fructose-bisphosphate aldolase, class I: fda (LA6_001998).
6) D-Fructose 1,6-bisphosphate => D-Fructose 6-phosphate. D-Fructose 1,6-bisphosphate + H2O <=> D-Fructose 6-phosphate + Orthophosphate (R00762, EC 3.1.3.11). Catalysed by fructose-1,6-bisphosphatase II / sedoheptulose-1,7-bisphosphatase: glpX (LA6_001306).
7) D-Fructose 6-phosphate + D-Glyceraldehyde 3-phosphate <=> D-Erythrose 4-phosphate + D-Xylulose 5-phosphate (R01067, EC 2.2.1.1). Catalysed by transketolase: tktA (LA6_002033), tkt (LA6_005440), dxs_2 (LA6_005441).
8) D-Erythrose 4-phosphate + Glycerone phosphate => Sedoheptulose 1,7-bisphosphate. Sedoheptulose 1,7-bisphosphate <=> Glycerone phosphate + D-Erythrose 4-phosphate (R01829, EC 4.1.2.13). Catalysed by fructose-bisphosphate aldolase, class I: fda.
9) From the product of step 7: D-Erythrose 4-phosphate + D-Fructose 6-phosphate => Sedoheptulose 7-phosphate + D-Glyceraldehyde 3-phosphate. Sedoheptulose 7-phosphate + D-Glyceraldehyde 3-phosphate <=> D-Erythrose 4-phosphate + D-Fructose 6-phosphate (R08575, EC 2.2.1.2). Catalysed by transaldolase: tal (LA6_004049).
10) From the product of step 8: Sedoheptulose 1,7-bisphosphate => Sedoheptulose 7-phosphate. Sedoheptulose 1,7-bisphosphate + H2O <=> Sedoheptulose 7-phosphate + Orthophosphate (R01845, EC 3.1.3.11, 3.1.3.37). Catalysed by fructose-1,6-bisphosphatase II / sedoheptulose-1,7-bisphosphatase: glpX.
11) Sedoheptulose 7-phosphate + D-Glyceraldehyde 3-phosphate <=> D-Ribose 5-phosphate + D-Xylulose 5-phosphate (R01641, EC 2.2.1.1). Catalysed by transketolase: tktA, tkt, dxs_2.
12) D-Ribose 5-phosphate <=> D-Ribulose 5-phosphate (R01056, EC 5.3.1.6). Catalysed by ribose 5-phosphate isomerase A: rpiA (LA6_001495); ribose 5-phosphate isomerase B: rpiB (LA6_002692).
13) From the product of step 11: D-Xylulose 5-phosphate => D-Ribulose 5-phosphate. D-Ribulose 5-phosphate <=> D-Xylulose 5-phosphate (R01529, EC 5.1.3.1). Catalysed by ribulose-phosphate 3-epimerase: rpe (LA6_001797).
14) D-Ribulose 5-phosphate => D-Ribulose 1,5-bisphosphate. Reaction R01523. No gene is listed for this step.

Further reactions
Oxaloacetate => Phosphoenolpyruvate. ATP + Oxaloacetate <=> ADP + Phosphoenolpyruvate + CO2 (R00341, EC 4.1.1.49). Catalysed by phosphoenolpyruvate carboxykinase (ATP): pckA (LA6_004418).

Modules complete in this genome
CAM (Crassulacean acid metabolism), dark (M00168)
CAM (Crassulacean acid metabolism), light (M00169)
